AGORA2 Clostridium celatum DSM 1785: Squalene and cholesterol synthesis
Organism: Clostridium celatum DSM 1785
3 reactions and 4 genes.

- CoA + H+ + Hydroxymethylglutaryl-CoA <-> Acetoacetyl-CoA + Acetyl-CoA + H2O in the cytosol. Hydroxymethylglutaryl CoA synthase (EC 2.3.3.10), encoded by g.32222.CDS.1103.
- Isopentenyl diphosphate <-> Dimethylallyl diphosphate in the cytosol. Isopentenyl-Diphosphate D-Isomerase (EC 5.3.3.2), encoded by g.32222.CDS.1386 or g.32222.CDS.2932.
- ATP + (R)-mevalonate -> (R)-5-phosphonatomevalonate(3-) + ADP + H+ in the cytosol. Mevalonate Kinase (ATP) Cytosol, encoded by g.32222.CDS.413.